Organism: Seohaeicola zhoushanensis. Proteins placed by automatic annotation (unreviewed entries).

Sub-pathway: succinyl-CoA from propanoyl-CoA
Step 1 of 3: propionyl-CoA carboxylase (EC 6.4.1.3). Genes: pccA (GCM10017056_51640, A0A8J3H436)
  propanoyl-CoA + hydrogencarbonate + ATP = (S)-methylmalonyl-CoA + ADP + phosphate + H(+) [RHEA:23720]

Pathway: propanoyl-CoA degradation (metabolic intermediate metabolism) in Seohaeicola zhoushanensis.
